A KEGG organism pathway
Organism: Xanthomonas rydalmerensis (Prokaryotes > Bacteria > other Gammaproteobacteria > Xanthomonas)
The steps and any description are KEGG's general ones. This genome's genes are matched to them by orthology.
Only part of this genome's gene assignments is listed here.

Reactions
- L-Glutamate <=> Ammonia + 2-Oxoglutarate. L-Glutamate + NADP+ + H2O <=> 2-Oxoglutarate + Ammonia + NADPH + H+ (R00248, EC 1.4.1.13). Catalysed by glutamate synthase (NADPH) large chain: gltB (QN244_00735).
- L-Glutamine + 2-Oxoglutarate => L-Glutamate. 2 L-Glutamate + NADP+ <=> L-Glutamine + 2-Oxoglutarate + NADPH + H+ (R00114, EC 1.4.1.13). Catalysed by glutamate synthase (NADPH) large chain: gltB.
- L-Glutamate => L-Glutamine. ATP + L-Glutamate + Ammonia <=> ADP + Orthophosphate + L-Glutamine (R00253, EC 6.3.1.2). Catalysed by glutamine synthetase: QN244_07725.
- L-Glutamine => Ammonia + L-Glutamate. L-Glutamine + H2O <=> L-Glutamate + Ammonia (R00256, EC 6.3.5.5). Catalysed by carbamoyl-phosphate synthase large subunit: carB (QN244_11175); carbamoyl-phosphate synthase small subunit: carA (QN244_11185).
- L-Glutamine => Carbamoyl phosphate. 2 ATP + L-Glutamine + HCO3- + H2O <=> 2 ADP + Orthophosphate + L-Glutamate + Carbamoyl phosphate (R00575, EC 6.3.5.5). Catalysed by carbamoyl-phosphate synthase large subunit: carB; carbamoyl-phosphate synthase small subunit: carA.
- L-Glutamine => 5-Phosphoribosylamine. 5-Phosphoribosylamine + Diphosphate + L-Glutamate <=> L-Glutamine + 5-Phospho-alpha-D-ribose 1-diphosphate + H2O (R01072, EC 2.4.2.14). Catalysed by amidophosphoribosyltransferase: purF (QN244_16395).
- (S)-1-Pyrroline-5-carboxylate <=> L-Glutamate. (S)-1-Pyrroline-5-carboxylate + NAD+ + 2 H2O <=> L-Glutamate + NADH + H+ (R00707, EC 1.2.1.88). Catalysed by RHH-type transcriptional regulator, proline utilization regulon repressor / proline dehydrogenase / delta 1-pyrroline-5-carboxylate dehydrogenase: putA (QN244_02355).
- (S)-1-Pyrroline-5-carboxylate <=> L-Glutamate. (S)-1-Pyrroline-5-carboxylate + NADP+ + 2 H2O <=> L-Glutamate + NADPH + H+ (R00708, EC 1.2.1.88). Catalysed by RHH-type transcriptional regulator, proline utilization regulon repressor / proline dehydrogenase / delta 1-pyrroline-5-carboxylate dehydrogenase: putA.
- L-Alanine <=> Pyruvate. L-Alanine + 2-Oxoglutarate <=> Pyruvate + L-Glutamate (R00258, EC 2.6.1.2). Catalysed by alanine-synthesizing transaminase: QN244_04470.
- Pyruvate => L-Alanine. L-Alanine + NAD+ + H2O <=> Pyruvate + Ammonia + NADH + H+ (R00396, EC 1.4.1.1). Catalysed by alanine dehydrogenase: ald (QN244_07645).
- L-Aspartate <=> L-Asparagine. ATP + L-Aspartate + L-Glutamine + H2O <=> AMP + Diphosphate + L-Asparagine + L-Glutamate (R00578, EC 6.3.5.4). Catalysed by asparagine synthase (glutamine-hydrolysing): QN244_19185.
- N6-(1,2-Dicarboxyethyl)-AMP => Fumarate. N6-(1,2-Dicarboxyethyl)-AMP <=> Fumarate + AMP (R01083, EC 4.3.2.2). Catalysed by adenylosuccinate lyase: purB (QN244_08900).
- N-(L-Arginino)succinate => Fumarate. N-(L-Arginino)succinate <=> Fumarate + L-Arginine (R01086, EC 4.3.2.1). Catalysed by argininosuccinate lyase: argH (QN244_12830).

The pathway described above: Alanine, aspartate and glutamate metabolism - Xanthomonas rydalmerensis
KEGG pathway xry00250
Class: Metabolism > Amino acid metabolism
